Organism: Humidesulfovibrio mexicanus. Proteins placed by automatic annotation (unreviewed entries).

Member: molybdopterin synthase (EC 2.8.1.12). Genes: SAMN04488503_0506 (A0A238XX40)
  2 [molybdopterin-synthase sulfur-carrier protein]-C-terminal-Gly-aminoethanethioate + cyclic pyranopterin phosphate + H2O = molybdopterin + 2 [molybdopterin-synthase sulfur-carrier protein]-C-terminal Gly-Gly + 2 H(+) [RHEA:26333]
Member: molybdopterin molybdotransferase (EC 2.10.1.1). Genes: SAMN04488503_0258 (A0A238XLJ3), SAMN04488503_0919 (A0A238YFZ6), SAMN04488503_1900 (A0A239A9L8), SAMN04488503_2104 (A0A239AMN8)
  adenylyl-molybdopterin + molybdate = Mo-molybdopterin + AMP + H(+) [RHEA:35047]
Member: GTP 3',8-cyclase (EC 4.1.99.22). Genes: SAMN04488503_1839 (A0A239A5X9)
  GTP + AH2 + S-adenosyl-L-methionine = (8S)-3',8-cyclo-7,8-dihydroguanosine 5'-triphosphate + 5'-deoxyadenosine + L-methionine + A + H(+) [RHEA:49576]
Member: cyclic pyranopterin monophosphate synthase (EC 4.6.1.17). Genes: moaC (SAMN04488503_0374, A0A238XS83)
  (8S)-3',8-cyclo-7,8-dihydroguanosine 5'-triphosphate = cyclic pyranopterin phosphate + diphosphate [RHEA:49580]
Other members. Genes: SAMN04488503_0601 (A0A238Y1N2)

Pathway: molybdopterin biosynthesis (cofactor biosynthesis) in Humidesulfovibrio mexicanus.
